Organism: Erigeron canadensis
Source: MapMan bin assignment (PLAZA 5.0)

Cation-transporting (1):
ECA232G4880

MapMan bin: Solute transport > primary active transport > P-type ATPase superfamily > P5 family
Identifier: 24.1.2.5
Parent bin: Solute transport > primary active transport > P-type ATPase superfamily
Child terms with annotated genes: Solute transport > primary active transport > P-type ATPase superfamily > P5 family > P5-type cation-transporting ATPase (MIA) (1)
